MapMan bin: Polyamine metabolism > putrescine biosynthesis > plastidial/nuclear pathway > agmatine iminohydrolase
Species: Setaria italica
Database: MapMan bin assignment (PLAZA 5.0)
Identifier: 8.1.1.2
Parent bin: Polyamine metabolism > putrescine biosynthesis > plastidial/nuclear pathway

Genes assigned to this bin (1):
- Seita.7G129300
